Organism: Algoriphagus aquaeductus. Proteins placed by automatic annotation (unreviewed entries).

Sub-pathway: D-alanine from L-alanine
Step 1 of 1: alanine racemase (EC 5.1.1.1). Genes: CLV31_102107 (A0A326RX58), CLV31_10286 (A0A326RXS2)
  L-alanine = D-alanine [RHEA:20249]

Pathway: D-alanine biosynthesis (amino-acid biosynthesis) in Algoriphagus aquaeductus.
